L-arginine biosynthesis in Staphylococcus epidermidis RP62A

Class: Amino-acid biosynthesis. Proteins placed by automatic annotation (unreviewed entries).

Sub-pathway: L-arginine from L-ornithine and carbamoyl phosphate
Step 1 of 3: ornithine carbamoyltransferase (EC 2.1.3.3). Genes: arcB-2 (SERP2351, Q5HKJ4), arcB-1 (SERP2249, Q5HKU3)
  carbamoyl phosphate + L-ornithine = L-citrulline + phosphate + H(+) [RHEA:19513]

Not placed at a step:
Other members. Genes: argR (SERP2251, Q5HKU1)
